Cysteine Metabolism in Nocardioides terrae CGMCC 1 7056
Subsystem of EMBL GEMs Nocardioides terrae CGMCC 1 7056, a genome-scale metabolic model of Nocardioides terrae CGMCC 1 7056. It holds 9 reactions and 17 genes.
The model file names no subsystems; reactions are grouped by the subsystem or pathway that their identifiers have in BiGG, VMH, KEGG or MetaCyc, so a group may be only a fragment of its pathway.

- Cys-Gly + H2O -> L-Cysteine + Glycine in the cytosol. Alanyl aminopeptidase (cys-gly) (EC 3.4.13.18), encoded by WP_091119506.1 or WP_091119622.1 or WP_091123985.1.
- L-Cysteine + H2O -> Hydrogen sulfide + Ammonium + Pyruvate in the cytosol. Cysteine Desulfhydrase (EC 4.4.1.8), encoded by WP_091124314.1.
- O-Acetyl-L-serine + Hydrogen sulfide -> Acetate + L-Cysteine + H+ in the cytosol. Cysteine synthase (EC 2.5.1.65), encoded by WP_091121989.1 or WP_091125458.1.
- ATP + GTP + H2O + Sulfate -> Adenosine 5'-phosphosulfate + GDP + Phosphate + Diphosphate in the cytosol. Sulfate adenyltransferase (EC 2.7.7.4), encoded by WP_091125836.1 or (WP_091120252.1 and WP_091120781.1).
- Adenosine 5'-phosphosulfate + ATP -> ADP + H+ + 3'-Phosphoadenylyl sulfate in the cytosol. Adenylyl-sulfate kinase (EC 2.7.1.25), encoded by WP_091120242.1 or WP_091122296.1 or (WP_091120252.1 and WP_091120781.1).
- 3'-Phosphoadenylyl sulfate + Reduced thioredoxin -> 2 H+ + Adenosine 3',5'-bisphosphate + Sulfite + Oxidized thioredoxin in the cytosol. Phosphoadenylyl-sulfate reductase (thioredoxin) (EC 1.8.4.8), encoded by WP_091118948.1 or WP_091123711.1 or WP_091126021.1.
- H2O + Adenosine 3',5'-bisphosphate -> AMP + Phosphate in the cytosol. 3',5'-bisphosphate nucleotidase (EC 3.1.3.7), encoded by WP_091120249.1.
- Acetyl-CoA + L-Serine <-> O-Acetyl-L-serine + CoA in the cytosol. Serine O-acetyltransferase (EC 2.3.1.30), encoded by WP_091123824.1.
- O-Acetyl-L-serine + Thiosulfate -> Acetate + S-Sulfo-L-cysteine in the cytosol. O-acetyl-L-serine sulfhydrylase (EC 2.5.1.47), encoded by WP_091122653.1.